L-valine degradation in Parapontixanthobacter aurantiacus

Class: Amino-acid degradation. Proteins placed by automatic annotation (unreviewed entries).

Member: 3-hydroxyisobutyrate dehydrogenase (EC 1.1.1.31). Genes: mmsB (GRI38_13310, A0A844ZIN8)
  3-hydroxy-2-methylpropanoate + NAD(+) = 2-methyl-3-oxopropanoate + NADH + H(+) [RHEA:17681]
